Hydrogen sulfide biosynthesis in Tulasnella calospora MUT 4182

Class: Sulfur metabolism. Proteins placed by automatic annotation (unreviewed entries).

Sub-pathway: sulfite from sulfate
Step 1 of 3: sulfate adenylyltransferase (EC 2.7.7.4); adenylyl-sulfate kinase (EC 2.7.1.25). Genes: MET3 (M407DRAFT_14111, A0A0C3QT33)
  sulfate + ATP + H(+) = adenosine 5'-phosphosulfate + diphosphate [RHEA:18133]
  adenosine 5'-phosphosulfate + ATP = 3'-phosphoadenylyl sulfate + ADP + H(+) [RHEA:24152]
Step 2 of 3: adenylyl-sulfate kinase (EC 2.7.1.25). Genes: M407DRAFT_75899 (A0A0C3KV97)
  adenosine 5'-phosphosulfate + ATP = 3'-phosphoadenylyl sulfate + ADP + H(+) [RHEA:24152]
